A KEGG organism pathway
Organism: Candidatus Electrothrix aestuarii (Prokaryotes > Bacteria > Thermodesulfobacteriota > Electrothrix)
Projected from a reference pathway through KEGG orthologs, so not all of it need apply to this organism.
Only part of this genome's gene assignments is listed here.

## Genes
* groL (Q3M24_05735): chaperonin GroEL [K04077; EC 5.6.1.7]
* htpG (Q3M24_04185): molecular chaperone HtpG [K04079]

The pathway described above: Integrated stress response (ISR) signaling pathway - Candidatus Electrothrix aestuarii
KEGG pathway eaj04156
Class: Cellular Processes > Cell growth and death
